# Klhl18
Organism: Rattus norvegicus (translated from human by orthology)
Evidence: text mining, prediction, high-throughput screens or automatic expansion of pathway diagrams; not curated as such by hand
Identifier: A0A8I5ZLS4

Text-mined or predicted regulation:
Transcription factors without a cited paper, each regulates transcription of Klhl18: A0A8I5ZMQ8, Egr1, Esr1, Ets1, Gata3, Hnf4a, Tal1, Tfap2c, Zfp263 [PAZAR, DoRothEA confidence D]; A6HTZ6, Sin3a [ENCODE-proximal]; Foxa1 [ENCODE-proximal, PAZAR, DoRothEA confidence D]